Organism: Paenimyroides tangerinum. Proteins placed by automatic annotation (unreviewed entries).

Other members. Genes: efp (EG240_13405, A0A3P3W7C2)

Pathway: polypeptide chain elongation (protein biosynthesis) in Paenimyroides tangerinum.
